Phospholipid biosynthesis in Kordiimonas pumila N18

Genome GCF_015240255.1 (Alphaproteobacteria); 7 of 8 orthologous groups present.

- PlsC, 1-acyl-sn-glycerol-3-phosphate acyltransferase (COG0204; EC 2.3.1.51): ICL80_RS00825 (WP_194214253.1, 1140 aa), ICL80_RS03355 (WP_194214713.1, 295 aa), ICL80_RS11835 (WP_228073459.1, 192 aa), ICL80_RS17815 (WP_194214061.1, 257 aa)
  a 1-acyl-sn-glycero-3-phosphate + an acyl-CoA = a 1,2-diacyl-sn-glycero-3-phosphate + CoA
- CdsA, CDP-diglyceride synthetase (COG0575; EC 2.7.7.41): ICL80_RS10505 (WP_228073425.1, 270 aa)
  a 1,2-diacyl-sn-glycero-3-phosphate + CTP + H(+) = a CDP-1,2-diacyl-sn-glycerol + diphosphate
- Cls, Phosphatidylserine/phosphatidylglycerophosphate/cardiolipin synthase (COG1502; EC 2.7.8.8): ICL80_RS01200 (WP_194214321.1, 485 aa)
  a CDP-1,2-diacyl-sn-glycerol + L-serine = a 1,2-diacyl-sn-glycero-3-phospho-L-serine + CMP + H(+)
- Psd, Phosphatidylserine decarboxylase (COG0688; EC 4.1.1.65): ICL80_RS11475 (WP_194212383.1, 217 aa)
  a 1,2-diacyl-sn-glycero-3-phospho-L-serine + H(+) = a 1,2-diacyl-sn-glycero-3-phosphoethanolamine + CO2
- PgsA, Phosphatidylglycerophosphate synthase (COG0558; EC 2.7.8.5): ICL80_RS13840 (WP_228073554.1, 194 aa)
  a CDP-1,2-diacyl-sn-glycerol + sn-glycerol 3-phosphate = a 1,2-diacyl-sn-glycero-3-phospho-(1'-sn-glycero-3'-phosphate) + CMP + H(+)
- PgpA, Phosphatidylglycerophosphatase A (COG1267; EC 3.1.3.27): ICL80_RS10665 (WP_194212091.1, 167 aa)
  a 1,2-diacyl-sn-glycero-3-phospho-(1'-sn-glycero-3'-phosphate) + H2O = a 1,2-diacyl-sn-glycero-3-phospho-(1'-sn-glycerol) + phosphate
- PgpB, Membrane-associated phospholipid phosphatase (COG0671; EC 3.1.3.27): ICL80_RS10730 (WP_194212116.1, 214 aa)
  a 1,2-diacyl-sn-glycero-3-phospho-(1'-sn-glycero-3'-phosphate) + H2O = a 1,2-diacyl-sn-glycero-3-phospho-(1'-sn-glycerol) + phosphate
Not found in this genome: PlsB (COG2937)
